Disease: Roifman Syndrome
Species: Mus musculus
Database: Rat Genome Database disease ontology annotations
Identifier: DOID:9002458
Synonyms: RFMN; Spondyloepiphseal dysplasia, retinal dystrophy, and antibody deficiency; SPONDYLOEPIPHYSEAL DYSPLASIA, RETINAL DYSTROPHY, AND ANTIBODY DEFICIENCY
Parent terms: is a cardiomyopathy; is a syndrome; is a osteochondrodysplasia; is a retinal disease; is a primary immunodeficiency disease; is a X-Linked Intellectual Developmental Disorders
Evidence codes: ISO sequence orthology

Genes annotated directly (1):
- Fancm (Fanconi anemia, complementation group M): ISO from ClinVar PMID:25741868
